Organism: Paraglaciecola mesophila. Proteins placed by automatic annotation (unreviewed entries).

Sub-pathway: UDP from UMP (UMPK route)
Step 1 of 1: UMP kinase (EC 2.7.4.22). Genes: pyrH (FX988_01451, A0A857JGW0)
  UMP + ATP = UDP + ADP [RHEA:24400]

Sub-pathway: CTP from UDP
Step 2 of 2: CTP synthase (glutamine hydrolyzing) (EC 6.3.4.2). Genes: pyrG (FX988_03666, A0A857JMW9)
  UTP + L-glutamine + ATP + H2O = CTP + L-glutamate + ADP + phosphate + 2 H(+) [RHEA:26426]
  UTP + NH4(+) + ATP = CTP + ADP + phosphate + 2 H(+) [RHEA:16597]
  L-glutamine + H2O = L-glutamate + NH4(+) [RHEA:15889]

Pathway: CTP biosynthesis via de novo pathway (pyrimidine metabolism) in Paraglaciecola mesophila.
